Calvin cycle in Brassica oleracea var. oleracea

Class: Carbohydrate biosynthesis. Proteins placed by automatic annotation (unreviewed entries).

Member: phosphoribulokinase (EC 2.7.1.19). Genes: Bo5g048540 (A0A0D3CDK7), Bo5g091640 (A0A0D3CGU8), Bo8g030240 (A0A0D3DKY7)
  D-ribulose 5-phosphate + ATP = D-ribulose 1,5-bisphosphate + ADP + H(+) [RHEA:19365]
